One subsystem of KBase model GCF_001750785.1, a genome-scale metabolic model of Streptomyces rubrolavendulae: 59 reactions and 52 genes.
The model file names no subsystems; reactions are grouped by the subsystem or pathway that their identifiers have in BiGG, VMH, KEGG or MetaCyc, so a group may be only a fragment of its pathway.

reaction | equation | compartment | EC | gene rule | PMID
guanosine-3',5'-bis(diphosphate) 3'-diphosphohydrolase | H2O + Guanosine 3',5'-bis(diphosphate) => PPi + GDP | cytosol | 3.1.7.2 | A4G23_RS08340 | -
ATP:AMP phosphotransferase | ATP + AMP + H+ <=> 2 ADP | cytosol | 2.7.4.3 | A4G23_RS16710 | -
1-(5-Phospho-D-ribosyl)-5-amino-4-imidazolecarboxylate carboxy-lyase | H+ + 5'-Phosphoribosyl-4-carboxy-5-aminoimidazole => CO2 + AIR | cytosol | 4.1.1.21 | (A4G23_RS10100 and A4G23_RS10105) or A4G23_RS10105 or A4G23_RS10100 | -
2-(Formamido)-N1-(5-phosphoribosyl)acetamidine cyclo-ligase (ADP-forming) | ATP + 5'-Phosphoribosylformylglycinamidine <=> ADP + Phosphate + H+ + AIR | cytosol | 6.3.3.1 | A4G23_RS12875 | -
2'-Deoxyguanosine 5'-monophosphate phosphohydrolase | H2O + dGMP => Phosphate + Deoxyguanosine | cytosol | 3.1.3.5 | A4G23_RS12485 | -
Deoxyguanosine:orthophosphate ribosyltransferase | Phosphate + Deoxyguanosine <=> Guanine + deoxyribose-1-phosphate | cytosol | 2.4.2.1, 2.4.2.4 | A4G23_RS17790 | -
guanosine:phosphate alpha-D-ribosyltransferase | Phosphate + Guanosine <=> Guanine + Ribose 1-phosphate | cytosol | 2.4.2.1, 2.4.2.15 | A4G23_RS17790 | -
GMP:diphosphate 5-phospho-alpha-D-ribosyltransferase | PRPP + Guanine => PPi + H+ + GMP | cytosol | 2.4.2.22, 2.4.2.7, 2.4.2.8 | A4G23_RS15265 or A4G23_RS14395 | -
Guanosine 5'-monophosphate phosphohydrolase | H2O + GMP => Phosphate + Guanosine | cytosol | 3.1.3.5 | A4G23_RS12485 | -
Guanosine ribohydrolase | H2O + Guanosine <=> D-Ribose + Guanine | cytosol | 3.2.2.1, 3.2.2.8 | A4G23_RS26215 | -
Adenosine ribohydrolase | H2O + Adenosine <=> D-Ribose + Adenine | cytosol | 3.2.2.1, 3.2.2.7, 3.2.2.8 | A4G23_RS26215 | -
Xanthosine ribohydrolase | H2O + Xanthosine <=> D-Ribose + XAN | cytosol | 3.2.2.1, 3.2.2.8 | A4G23_RS26215 | -
Inosine ribohydrolase | H2O + Inosine <=> D-Ribose + HYXN | cytosol | 3.2.2.1, 3.2.2.2, 3.2.2.8 | A4G23_RS26215 | -
IMP:diphosphate phospho-D-ribosyltransferase | PRPP + HYXN => PPi + H+ + IMP | cytosol | 2.4.2.8 | A4G23_RS15265 | -
IMP:L-aspartate ligase (GDP-forming) | GTP + L-Aspartate + IMP => Phosphate + GDP + 2 H+ + Adenylosuccinate | cytosol | 6.3.4.4 | A4G23_RS14590 | -
N6-(1,2-dicarboxyethyl)AMP AMP-lyase (fumarate-forming) | Adenylosuccinate <=> AMP + Fumarate | cytosol | 4.3.2.2 | A4G23_RS02750 | -
1-(5'-Phosphoribosyl)-5-amino-4-(N-succinocarboxamide)-imidazole AMP-lyase | SAICAR <=> H+ + Fumarate + AICAR | cytosol | 4.3.2.2 | A4G23_RS02750 | -
10-Formyltetrahydrofolate:5'-phosphoribosyl-5-amino-4-imidazolecarboxamide formyltransferase | 10-Formyltetrahydrofolate + AICAR <=> Tetrahydrofolate + FAICAR | cytosol | 2.1.2.3 | A4G23_RS17205 | -
10-Formyltetrahydrofolate:5'-phosphoribosylglycinamide formyltransferase | 10-Formyltetrahydrofolate + GAR <=> H+ + Tetrahydrofolate + N-Formyl-GAR | cytosol | 2.1.2.2 | A4G23_RS17200 | -
5'-Phosphoribosylformylglycinamide:L-glutamine amido-ligase (ADP-forming) | H2O + ATP + L-Glutamine + N-Formyl-GAR => ADP + Phosphate + L-Glutamate + H+ + 5'-Phosphoribosylformylglycinamidine | cytosol | 6.3.5.3 | A4G23_RS12895 and A4G23_RS12905 and A4G23_RS12900 | -
IMP 1,2-hydrolase (decyclizing) | H2O + IMP <=> FAICAR | cytosol | 2.1.2.3, 3.5.4.10 | A4G23_RS17205 | -
Inosine 5'-monophosphate phosphohydrolase | H2O + IMP => Phosphate + Inosine | cytosol | 3.1.3.5, 3.1.3.99 | A4G23_RS12485 | -
inosine:phosphate alpha-D-ribosyltransferase | Phosphate + Inosine <=> HYXN + Ribose 1-phosphate | cytosol | 2.4.2.1, 2.4.2.15 | A4G23_RS17790 | -
hypoxanthine:NAD+ oxidoreductase | H2O + NAD + HYXN <=> NADH + H+ + XAN | cytosol | 1.17.1.4 | A4G23_RS23490 or A4G23_RS09630 or A4G23_RS09640 | -
xanthine:NAD+ oxidoreductase | H2O + NAD + XAN => NADH + H+ + Urate | cytosol | 1.1.1.204, 1.17.1.4 | A4G23_RS23490 or (A4G23_RS09630 and A4G23_RS09640) | -
Urate:oxygen oxidoreductase | H2O + O2 + Urate <=> H2O2 + 5-Hydroxyisourate | cytosol | 1.7.3.3 | A4G23_RS17385 | -
XMP:pyrophosphate phosphoribosyltransferase | PRPP + XAN => PPi + H+ + XMP | cytosol | 2.4.2.22, 2.4.2.8 | A4G23_RS15265 or A4G23_RS14395 | -
Xanthosine-5'-phosphate:L-glutamine amido-ligase (AMP-forming) | H2O + ATP + L-Glutamine + XMP => PPi + AMP + L-Glutamate + 3 H+ + GMP | cytosol | 6.3.5.2 | A4G23_RS17065 | -
ATP:GMP phosphotransferase | ATP + H+ + GMP <=> ADP + GDP | cytosol | 2.7.4.8 | A4G23_RS03525 | -
Xanthosine 5'-phosphate phosphohydrolase | H2O + XMP => Phosphate + Xanthosine | cytosol | 3.1.3.5 | A4G23_RS12485 | -
Xanthosine:orthophosphate ribosyltransferase | Phosphate + Xanthosine <=> XAN + Ribose 1-phosphate | cytosol | 2.4.2.-, 2.4.2.1 | A4G23_RS17790 | -
Adenosine:phosphate alpha-D-ribosyltransferase | Phosphate + Adenosine <=> Adenine + Ribose 1-phosphate | cytosol | 2.4.2.1 | A4G23_RS17790 | -
AMP:diphosphate phospho-D-ribosyltransferase | PRPP + Adenine => PPi + AMP + H+ | cytosol | 2.4.2.7, 2.4.2.8 | A4G23_RS03700 | -
Deoxyadenosine:orthophosphate ribosyltransferase | Phosphate + Deoxyadenosine <=> Adenine + deoxyribose-1-phosphate | cytosol | 2.4.2.1 | A4G23_RS17790 | -
Deoxyinosine:orthophosphate ribosyltransferase | Phosphate + Deoxyinosine <=> HYXN + deoxyribose-1-phosphate | cytosol | 2.4.2.1, 2.4.2.4 | A4G23_RS17790 | -
IMP:NAD+ oxidoreductase | H2O + NAD + IMP <=> NADH + H+ + XMP | cytosol | 1.1.1.205 | A4G23_RS01235 and A4G23_RS16970 and A4G23_RS03475 and A4G23_RS23730 and A4G23_RS25555 | -
rxn04457 | 5-Hydroxy-2-oxo-4-ureido-2,5-dihydro-1H-imidazole-5-carboxylate => CO2 + (R)-Allantoin | cytosol | - | - | -
5-phosphoribosylamine:diphosphate phospho-alpha-D-ribosyltransferase (glutamate-amidating) | H2O + L-Glutamine + PRPP => PPi + L-Glutamate + H+ + 5-Phosphoribosylamine | cytosol | 2.4.2.14 | A4G23_RS12880 | -
5-Phospho-D-ribosylamine:glycine ligase (ADP-forming) | ATP + Glycine + 5-Phosphoribosylamine => ADP + Phosphate + H+ + GAR | cytosol | 6.3.4.13 | A4G23_RS12965 | -
ATP:GDP phosphotransferase | ATP + GDP <=> ADP + GTP | cytosol | 2.7.4.6 | A4G23_RS08275 | -
Adenosine 5'-monophosphate phosphohydrolase | H2O + AMP => Phosphate + Adenosine | cytosol | 3.1.3.5 | A4G23_RS12485 | -
ATP:adenosine 5'-phosphotransferase | ATP + Adenosine <=> ADP + AMP + H+ | cytosol | 2.7.1.20, 2.7.1.74 | A4G23_RS06585 | -
Adenosine aminohydrolase | H2O + H+ + Adenosine => NH3 + Inosine | cytosol | 3.5.4.4 | A4G23_RS24375 and A4G23_RS16320 and A4G23_RS07900 and A4G23_RS17640 and A4G23_RS20675 | -
ATP:(d)GMP phosphotransferase | ATP + H+ + dGMP <=> ADP + dGDP | cytosol | 2.7.4.12, 2.7.4.8 | A4G23_RS03525 | -
ATP:dGDP phosphotransferase | ATP + dGDP <=> ADP + dGTP | cytosol | 2.7.4.6 | A4G23_RS08275 | -
1-(5-Phosphoribosyl)-5-amino-4-carboxyimidazole:L-aspartate ligase (ADP-forming) | ATP + L-Aspartate + 5'-Phosphoribosyl-4-carboxy-5-aminoimidazole => ADP + Phosphate + H+ + SAICAR | cytosol | 6.3.2.6 | A4G23_RS12950 | -
ATP:IDP phosphotransferase | ATP + IDP <=> ADP + ITP | cytosol | 2.7.4.6 | A4G23_RS08275 | -
ADPribose ribophosphohydrolase | H2O + ADPribose => AMP + 2 H+ + ribose-5-phosphate | cytosol | 3.6.1.-, 3.6.1.13, 3.6.1.21 | A4G23_RS04915 | -
2'-Deoxyadenosine 5'-diphosphate:oxidized-thioredoxin 2'-oxidoreductase | ADP + trdrd => H2O + dADP + trdox | cytosol | 1.17.4.1 | A4G23_RS18965 or A4G23_RS18970 | -
ATP:dAMP phosphotransferase | ATP + H+ + dAMP <=> ADP + dADP | cytosol | 2.7.4.11, 2.7.4.3 | A4G23_RS16710 | -
ATP:dADP phosphotransferase | ATP + dADP <=> ADP + dATP | cytosol | 2.7.4.6 | A4G23_RS08275 | -
ATP:sulfate adenylyltransferase | ATP + Sulfate <=> PPi + APS | cytosol | 2.7.7.4 | A4G23_RS23175 or A4G23_RS23170 | -
ATP:adenylylsulfate 3'-phosphotransferase | ATP + APS <=> ADP + 3-phosphoadenylylsulfate + H+ | cytosol | 2.7.1.25 | A4G23_RS23180 | -
ATP:GTP 3'-diphosphotransferase | ATP + GTP <=> AMP + 2 H+ + Guanosine 5'-triphosphate,3'-diphosphate | cytosol | 2.7.6.5 | A4G23_RS03690 and A4G23_RS21260 | -
ATP diphosphate-lyase (cyclizing; 3',5'-cyclic-AMP-forming) | ATP => PPi + H+ + cAMP | cytosol | 4.6.1.1 | (A4G23_RS13325 and A4G23_RS08230 and A4G23_RS17860) or (A4G23_RS13325 and A4G23_RS08230 and A4G23_RS17860) | -
Urea amidohydrolase | H2O + 2 H+ + Urea => CO2 + 2 NH3 | cytosol | 3.5.1.5 | A4G23_RS20175 and A4G23_RS20180 | -
2'-Deoxyadenosine 5'-monophosphate phosphohydrolase | H2O + dAMP => Phosphate + Deoxyadenosine | cytosol | 3.1.3.5 | A4G23_RS12485 | -
Deoxyadenosine aminohydrolase | H2O + H+ + Deoxyadenosine => NH3 + Deoxyinosine | cytosol | 3.5.4.4 | A4G23_RS24375 and A4G23_RS16320 and A4G23_RS07900 and A4G23_RS17640 and A4G23_RS20675 | -
2'-Deoxyguanosine 5'-diphosphate:oxidized-thioredoxin 2'-oxidoreductase | GDP + trdrd => H2O + dGDP + trdox | cytosol | 1.17.4.1 | A4G23_RS18965 or A4G23_RS18970 | -

Subsystem: Purine metabolism